One subsystem of AGORA2 Klebsiella pneumoniae ERR2221297, a genome-scale metabolic model of Klebsiella pneumoniae ERR2221297, version 2.01: 7 reactions and 17 genes.
Reactions are grouped by the subsystem they have in other AGORA2 strains.

1. S Propane 1 2 diol dehydratase, EC 4.2.1.28
   (S)-propane-1,2-diol → H2O + Propanal  (cytoplasm)
   Genes: ERR2221297.contigs.RAST.CDS.2338 or ERR2221297.contigs.RAST.CDS.3401 or ERR2221297.contigs.RAST.CDS.3403 or ERR2221297.contigs.RAST.CDS.2336 or ERR2221297.contigs.RAST.CDS.3402 or ERR2221297.contigs.RAST.CDS.2337

2. 1,3-propanediol dehydrogenase, EC 1.1.1.202
   3-Hydroxypropanal + H+ + NADH → Propane-1,3-diol + NAD+  (cytoplasm)

3. Acetoacetyl Coenzyme A:Acetate Coa-Transferase, EC 6.2.1.16
   Acetoacetate + ATP + CoA → Acetoacetyl-CoA + AMP + Diphosphate  (cytoplasm)
   Genes: unknown gene and ERR2221297.contigs.RAST.CDS.5003

4. 2-Oxobutanoate formate lyase, EC 2.3.1.54
   2-Oxobutanoate + CoA → Formate + Propanoyl-CoA  (cytoplasm)
   Genes: ERR2221297.contigs.RAST.CDS.5051 or ERR2221297.contigs.RAST.CDS.4135 or ERR2221297.contigs.RAST.CDS.2824 or ERR2221297.contigs.RAST.CDS.2668 or ERR2221297.contigs.RAST.CDS.2746

5. Phosphate acetyltransferase, EC 2.3.1.8
   phosphate + Propanoyl-CoA → CoA + Propanoyl phosphate  (cytoplasm)
   Genes: ERR2221297.contigs.RAST.CDS.3913

6. Propionate kinase, EC 2.7.2.1
   ADP + Propanoyl phosphate ⇌ ATP + Propionate  (cytoplasm)
   Genes: ERR2221297.contigs.RAST.CDS.3912 or ERR2221297.contigs.RAST.CDS.5050 or ERR2221297.contigs.RAST.CDS.5050 or ERR2221297.contigs.RAST.CDS.3418

7. Acetate Coenzyme A Ligase (ADP-Forming), EC 6.2.1.13
   ATP + CoA + Propionate → ADP + phosphate + Propanoyl-CoA  (cytoplasm)
   Genes: unknown gene and ERR2221297.contigs.RAST.CDS.3105

Genes: ERR2221297.contigs.RAST.CDS.2338, ERR2221297.contigs.RAST.CDS.3401, ERR2221297.contigs.RAST.CDS.3403, ERR2221297.contigs.RAST.CDS.2336, ERR2221297.contigs.RAST.CDS.3402, ERR2221297.contigs.RAST.CDS.2337, ERR2221297.contigs.RAST.CDS.5003, ERR2221297.contigs.RAST.CDS.3105, ERR2221297.contigs.RAST.CDS.5051, ERR2221297.contigs.RAST.CDS.4135, ERR2221297.contigs.RAST.CDS.2824, ERR2221297.contigs.RAST.CDS.2668, ERR2221297.contigs.RAST.CDS.2746, ERR2221297.contigs.RAST.CDS.3912, ERR2221297.contigs.RAST.CDS.5050, ERR2221297.contigs.RAST.CDS.3418, ERR2221297.contigs.RAST.CDS.3913

Subsystem: Propanoate metabolism